Organism: Brassica rapa ssp. Pekinensis
Source: ChinesecabbageCyc enzyme list, placed on PMN pathways by enzyme name (computationally predicted pathway/genome database)

Reaction steps:
1. methylglyoxal + glutathione => (R)-S-lactoylglutathione (EC 4.4.1.5)
   enzyme: glyoxalase I, encoded by BRAA09G060510.3.5C, BRAA05G012340.3.5C, BRAA05G042470.3.5C, BRAA06G005400.3.5C, BRAA06G008450.3.5C, BRAA06G014830.3.5C, BRAA07G019470.3.5C, BRAA07G033690.3.5C, BRAA08G031950.3.5C
2. (R)-S-lactoylglutathione + H2O => H+ + glutathione + (R)-lactate (EC 3.1.2.6)
   enzyme: Hydroxyacylglutathione hydrolase, encoded by BRAA03G016600.3.5C, BRAA03G022870.3.5C, BRAA09G039370.3.5C, BRAA04G031480.3.5C, BRAA05G003600.3.5C, BRAA05G013500.3.5C, BRAA09G065870.3.5C, BRAA05G037010.3.5C
3. (R)-lactate + 2 oxidized c-type cytochrome => pyruvate + 2 reduced c-type cytochrome + 2 H+ (EC 1.1.2.4)
   enzyme: lactate dehydrogenase, encoded by BRAA10G029250.3.5C, BRAA08G012230.3.5C

Genes (19): BRAA09G060510.3.5C, BRAA05G012340.3.5C, BRAA05G042470.3.5C, BRAA06G005400.3.5C, BRAA06G008450.3.5C, BRAA06G014830.3.5C, BRAA07G019470.3.5C, BRAA07G033690.3.5C, BRAA08G031950.3.5C, BRAA03G016600.3.5C, BRAA03G022870.3.5C, BRAA09G039370.3.5C, BRAA04G031480.3.5C, BRAA05G003600.3.5C, BRAA05G013500.3.5C, BRAA09G065870.3.5C, BRAA05G037010.3.5C, BRAA10G029250.3.5C, BRAA08G012230.3.5C

The pathway described above is: methylglyoxal degradation VIII

Identifier: PWY-5386-1
Synonyms: glyoxalase pathway; methylglyoxal catabolism
Pathway class: Aldehyde Degradation; Methylglyoxal Detoxification
Evidence in the reference record: computational, experimental
References: PMID 8824231, 9261170

Summary (from the reference record of this pathway):
Methylglyoxal is toxic compound that is formed as a by-product of glycolysis from triose phosphates through the action of triose-phosphate isomerase. One route by which methylglyoxal can be catabolized is a glyoxalase system in which methylglyoxal is condensed with glutathione to give S-D-lactoylglutathione by the action of glyoxalase I (GLO1) [PMID 8824231], and the glutathione thiolester is then hydrolyzed to lactic acid and glutathione by glyoxalase II (GLO2 and GLO4) [PMID 9261170]. The GLO2 gene is expressed on both glucose and glycerol and the active Glo2p protein is localized in the cytoplasm. The GLO4 gene is only active on glycerol and the active Glo4p is localized in the mitochondrial matrix [PMID 9261170]. Deletion of either GLO1 or GLO2 and GLO4 results in increased sensitivity to exogenous methylglyoxal [PMID 8824231][PMID 9261170].
